# Ascorbate and aldarate metabolism - Sphingomonas melonis
KEGG pathway smy00053
Organism: Sphingomonas melonis (Prokaryotes > Bacteria > Alphaproteobacteria > Sphingomonas)
Derived from the reference map by orthology, which does not show that the pathway is active here.
Class: Metabolism > Carbohydrate metabolism

UDP-GlcA/GalA biosynthesis, UDP-Glc => UDP-GlcA => UDP-GalA (module M00999, complete in this genome)
Step 1: UDP-glucose => UDP-glucuronate. UDP-glucose + H2O + 2 NAD+ <=> UDP-glucuronate + 2 NADH + 2 H+ (R00286, EC 1.1.1.22). Catalysed by UDPglucose 6-dehydrogenase: BJP26_01085.
Step 2: UDP-glucuronate <=> UDP-D-galacturonate (R01385, EC 5.1.3.6). Catalysed by UDP-glucuronate 4-epimerase: BJP26_09015.

Further reactions
L-Gulonate <=> L-Gulono-1,4-lactone. L-Gulono-1,4-lactone + H2O <=> L-Gulonate (R02933, EC 3.1.1.17). Catalysed by gluconolactonase: BJP26_05195.
D-Glucuronolactone <=> D-Glucarate. D-Glucuronolactone + NAD+ + 2 H2O <=> D-Glucarate + NADH + H+ (R02957, EC 1.2.1.3). Catalysed by aldehyde dehydrogenase (NAD+): BJP26_16120.
2,5-Dioxopentanoate <=> 2-Oxoglutarate. 2,5-Dioxopentanoate + NADP+ + H2O <=> 2-Oxoglutarate + NADPH + H+ (R00264, EC 1.2.1.26, 1.2.1.3). Catalysed by aldehyde dehydrogenase (NAD+): BJP26_16120; 2,5-dioxopentanoate dehydrogenase: BJP26_04970.

Modules complete in this genome
UDP-GlcA/GalA biosynthesis, UDP-Glc => UDP-GlcA => UDP-GalA (M00999)
